Mismatch repair - Okeanomitos corallinicola
KEGG pathway ocf03430
Organism: Okeanomitos corallinicola (Prokaryotes > Bacteria > Cyanobacteriota > Okeanomitos)
The steps and any description are KEGG's general ones. This genome's genes are matched to them by orthology.
Only part of this genome's gene assignments is listed here.
Class: Genetic Information Processing > Replication and repair

Genes:
* ligA (WJM97_15550): DNA ligase (NAD+) [K01972; EC 6.5.1.2]
* dnaN (WJM97_21610): DNA polymerase III subunit beta [K02338; EC 2.7.7.7]
* dnaN (WJM97_23125): DNA polymerase III subunit beta [K02338; EC 2.7.7.7]
* holA (WJM97_12085): DNA polymerase III subunit delta [K02340; EC 2.7.7.7]
* holA (WJM97_23095): DNA polymerase III subunit delta [K02340; EC 2.7.7.7]
* mutS (WJM97_08530): DNA mismatch repair protein MutS [K03555]
* mutL (WJM97_08110): DNA mismatch repair protein MutL [K03572]
* recJ (WJM97_04705): single-stranded-DNA-specific exonuclease [K07462; EC 3.1.-.-]
* recJ (WJM97_07220): single-stranded-DNA-specific exonuclease [K07462; EC 3.1.-.-]
